L-tryptophan biosynthesis in Oryza brachyantha

Class: Amino-acid biosynthesis. Proteins placed by automatic annotation (unreviewed entries).

Sub-pathway: L-tryptophan from chorismate
Step 4 of 5: indole-3-glycerol-phosphate synthase (EC 4.1.1.48). Genes: OB08G18980 (J3MS19), OB09G11440 (J3MVW5)
  1-(2-carboxyphenylamino)-1-deoxy-D-ribulose 5-phosphate + H(+) = (1S,2R)-1-C-(indol-3-yl)glycerol 3-phosphate + CO2 + H2O [RHEA:23476]
Step 5 of 5: tryptophan synthase (EC 4.2.1.20). Genes: LOC102719662 (J3LTQ3), OB03G44300 (J3LTQ4), OB03G44310 (J3LTQ5), OB03G44320 (J3LTQ6), LOC102700254 (J3MJ16), OB08G12440 (J3MQ65)
  (1S,2R)-1-C-(indol-3-yl)glycerol 3-phosphate + L-serine = D-glyceraldehyde 3-phosphate + L-tryptophan + H2O [RHEA:10532]

Not placed at a step:
Other members. Genes: LOC102703657 (J3LBI1), LOC102705320 (J3LBK3), OB03G21740 (J3LM98), OB03G46550 (J3LUC9)
